KBase model GCF_001750785.1: genome-scale metabolic model of Streptomyces rubrolavendulae

The model has 1169 reactions, 1089 metabolites and 925 genes. Metabolites by compartment: cytosol 1005, extracellular space 84.
The model file names no subsystems; reactions are grouped by the subsystem or pathway that their identifiers have in BiGG, VMH, KEGG or MetaCyc, so a group may be only a fragment of its pathway.

Subsystems (reactions, genes):
- Reactions with no subsystem: 207, 246
- Exchange and demand reactions: 87, 0
- Purine metabolism: 59, 52
- Transport: 55, 61
- Pyrimidine metabolism: 47, 35
- Glycerophospholipid metabolism: 44, 20
- Porphyrin and chlorophyll metabolism: 37, 28
- Transport, Inner Membrane: 30, 35
- Fatty acid biosynthesis: 29, 41
- Arginine and proline metabolism: 26, 29
- Valine, leucine and isoleucine degradation: 24, 32
- Glycine, serine and threonine metabolism: 24, 38
- Glycolysis / Gluconeogenesis: 20, 29
- Phenylalanine, tyrosine and tryptophan biosynthesis: 19, 19
- Fatty acid elongation: 17, 14
- Histidine metabolism: 16, 23
- Pentose phosphate pathway: 16, 18
- Lipopolysaccharide biosynthesis: 16, 2
- Cysteine and methionine metabolism: 15, 18
- Alanine, aspartate and glutamate metabolism: 15, 29
- Folate biosynthesis: 13, 11
- Terpenoid backbone biosynthesis: 13, 12
- Nicotinate and nicotinamide metabolism: 13, 11
- Amino sugar and nucleotide sugar metabolism: 13, 18
- Ubiquinone and other terpenoid-quinone biosynthesis: 13, 11
- Citrate cycle (TCA cycle): 11, 10
- Pantothenate and CoA biosynthesis: 11, 10
- Lipopolysaccharide Biosynthesis / Recycling: 10, 0
- Pentose and glucuronate interconversions: 9, 9
- Riboflavin metabolism: 9, 5
- Valine, leucine and isoleucine biosynthesis: 9, 11
- Starch and sucrose metabolism: 8, 9
- Oxidative Phosphorylation: 8, 27
- Lysine biosynthesis: 8, 7
- Pyruvate metabolism: 8, 8
- Peptidoglycan biosynthesis: 7, 5
- Inorganic Ion Transport and Metabolism: 7, 17
- One carbon pool by folate: 7, 8
- Glyoxylate and dicarboxylate metabolism: 7, 15
- Cofactor and Prosthetic Group Biosynthesis: 6, 11
- Fructose and mannose metabolism: 6, 6
- Streptomycin biosynthesis: 6, 8
- beta-Alanine metabolism: 6, 16
- Phenylalanine metabolism: 6, 12
- Vitamin B6 metabolism: 6, 9
- Propanoate metabolism: 6, 5
- Thiamine metabolism: 6, 4
- Nitrogen metabolism: 5, 11
- Inositol phosphate metabolism: 5, 4
- Fatty Acid Degradation: 5, 15
- Galactose metabolism: 5, 10
- Lysine degradation: 5, 12
- Tryptophan metabolism: 4, 6
- Carotenoid biosynthesis: 3, 2
- Methane metabolism: 3, 4
- Alternate Carbon Metabolism: 3, 5
- Carbon fixation in photosynthetic organisms: 3, 4
- D-Glutamine and D-glutamate metabolism: 3, 3
- Glutathione metabolism: 3, 8
- Naphthalene degradation: 3, 1
- Biotin metabolism: 3, 4
- Glycerolipid metabolism: 3, 8
- Benzoate degradation: 2, 5
- Cysteine Metabolism: 2, 4
- glycerol-3-phosphate to cytochrome bo oxidase electron transfer: 2, 1
- Ascorbate and aldarate metabolism: 2, 1
- Taurine and hypotaurine metabolism: 2, 2
- Aminobenzoate degradation: 2, 4
- Sulfur metabolism: 2, 1
- superpathway of chorismate metabolism: 2, 1
- Citric Acid Cycle: 2, 6
- adenosylcobalamin biosynthesis II (aerobic): 2, 2
- D-Alanine metabolism: 2, 1
- aerobic respiration I (cytochrome c): 2, 9
- Synthesis and degradation of ketone bodies: 2, 2
- long-chain fatty acid activation: 2, 15
- Valine, leucine, and isoleucine metabolism: 2, 5
- Lipid A-core biosynthesis (E. coli K-12): 2, 0
- (aminomethyl)phosphonate degradation: 1, 1
- Methionine Metabolism: 1, 1
- Polycyclic aromatic hydrocarbon degradation: 1, 1
- Transport, Vacuolar: 1, 0
- Purine and Pyrimidine Biosynthesis: 1, 1
- Cyanoamino acid metabolism: 1, 1
- Vitamin B12 metabolism: 1, 1
- glycerol degradation I: 1, 1
- Teichoic acid biosynthesis: 1, 1
- Peptidoglycan Metabolism: 1, 2
- Tyrosine metabolism: 1, 1
- superoxide radicals degradation: 1, 1
- Dioxin degradation: 1, 1
- Oxidoreduction of electron transfer metabolites: 1, 24
- glycerol degradation V: 1, 3
- heterolactic fermentation: 1, 1
- ATP biosynthesis: 1, 6
- Carbohydrates and related molecules: 1, 1
- Butanoate metabolism: 1, 16
- superpathway of methylglyoxal degradation: 1, 1
- ophiobolin F biosynthesis: 1, 1
- enterobacterial common antigen biosynthesis: 1, 1
- Quinone Biosynthesis: 1, 1
- L-methionine salvage from L-homocysteine: 1, 1
- pyruvate to cytochrome bo oxidase electron transfer: 1, 1
- Central Metabolism: 1, 2
- Carbon fixation pathways in prokaryotes: 1, 6
- superpathway of cytosolic glycolysis (plants), pyruvate dehydrogenase and TCA cycle: 1, 1
- Channel-type facilitator: 1, 3
- Styrene degradation: 1, 2
- trehalose biosynthesis I: 1, 1
- Inositol Metabolism: 1, 1
- Nucleotide Metabolism: 1, 1
- superpathway of histidine, purine, and pyrimidine biosynthesis: 1, 1
- Transport, Outer Membrane Porin: 1, 1
- Respiration: 1, 1
- sedoheptulose bisphosphate bypass: 1, 2
- Alternate Carbon: 1, 1
- pentose phosphate pathway (oxidative branch) I: 1, 1
- Fatty acid activation: 1, 15
- Transport, extracellular: 1, 0
- D-arabinose degradation II: 1, 0
- L-lysine biosynthesis I: 1, 0
- Threonine and Lysine Metabolism: 1, 0
- Fatty acid synthesis: 1, 0
- Lipids: 1, 0

Biomass reaction GramNegativeBiomass auto biomass: 35.5403 H2O + 40.1102 ATP + 0.00309647 NAD + 0.00309647 NADP + 0.00309647 CoA + 0.00309647 FAD + 0.00309647 Pyridoxal phosphate + 0.00309647 S-Adenosyl-L-methionine + 0.219088 L-Glutamate + 0.00309647 Heme + 0.00309647 Mn2+ + 0.50987 Glycine + 0.00309647 Zn2+ + 0.427934 L-Alanine + 0.135407 GTP + 0.285438 L-Lysine + 0.200831 L-Aspartate + 0.00309647 GSH + 0.00309647 Sulfate + 0.246697 L-Arginine + 0.0841036 CTP + 0.219088 L-Glutamine + 0.179456 L-Serine + 0.00309647 TPP + 0.00309647 Cu2+ + 0.127801 L-Methionine + 0.0908319 UTP + 0.00309647 Ca2+ + 0.0472019 L-Tryptophan + 0.154519 L-Phenylalanine + 0.120677 L-Tyrosine + 0.0761465 L-Cysteine + 0.00309647 Tetrahydrofolate + 0.00309647 Cl- + 0.375389 L-Leucine + 0.00807235 dATP + 0.00309647 Putrescine + 0.0792636 L-Histidine + 0.184355 L-Proline + 0.200831 L-Asparagine + 0.00309647 Co2+ + 0.352233 L-Valine + 0.211073 L-Threonine + 0.00309647 Calomide + 0.00309647 10-Formyltetrahydrofolate + 0.00309647 K+ + 0.00309647 Riboflavin + 0.0239608 dGTP + 0.00309647 Mg + 0.00309647 Spermidine + 0.241799 L-Isoleucine + 0.00309647 5-Methyltetrahydrofolate + 0.0239608 dCTP + 0.00807235 TTP + 0.00309647 Siroheme + 0.0250106 Bactoprenyl diphosphate + 0.00309647 Fe2+ + 0.00309647 fe3 + 0.00309647 ACP + 0.00309647 2-Demethylmenaquinone 8 + 0.0250106 core oligosaccharide lipid A + 0.00309647 Menaquinone 8 + 0.010648 phosphatidylethanolamine dioctadecanoyl + 0.010648 Phosphatidylglycerol dioctadecanoyl + 0.00309647 Ubiquinone-8 + 0.0250106 Peptidoglycan polymer (n subunits) + 0.010648 Diisoheptadecanoylphosphatidylethanolamine + 0.010648 Dianteisoheptadecanoylphosphatidylethanolamine + 0.010648 Diisoheptadecanoylphosphatidylglycerol + 0.010648 Dianteisoheptadecanoylphosphatidylglycerol + 0.010648 Stearoylcardiolipin (B. subtilis) + 0.010648 Isoheptadecanoylcardiolipin (B. subtilis) + 0.010648 Anteisoheptadecanoylcardiolipin (B. subtilis) + Protein biosynthesis + DNA replication + RNA transcription => 40 ADP + 39.9969 Phosphate + 0.484584 PPi + 40 H+ + 0.00309647 Dimethylbenzimidazole + 0.00309647 Cobinamide + Biomass + 0.00309647 apo-ACP + 0.0250106 Peptidoglycan polymer (n-1 subunits)